L-threonine biosynthesis in Marinobacter mobilis

Class: Amino-acid biosynthesis. Proteins placed by automatic annotation (unreviewed entries).

Sub-pathway: L-threonine from L-aspartate
Step 1 of 5: aspartate kinase (EC 2.7.2.4). Genes: SAMN04487960_10378 (A0A1H2UFT8)
  L-aspartate + ATP = 4-phospho-L-aspartate + ADP [RHEA:23776]
Step 2 of 5: aspartate-semialdehyde dehydrogenase (EC 1.2.1.11). Genes: asd (SAMN04487960_103314, A0A1H2V2U7)
  L-aspartate 4-semialdehyde + phosphate + NADP(+) = 4-phospho-L-aspartate + NADPH + H(+) [RHEA:24284]
Step 3 of 5: homoserine dehydrogenase (EC 1.1.1.3). Genes: SAMN04487960_107186 (A0A1H3A6H0)
  L-homoserine + NAD(+) = L-aspartate 4-semialdehyde + NADH + H(+) [RHEA:15757]
Step 5 of 5: threonine synthase (EC 4.2.3.1). Genes: SAMN04487960_107185 (A0A1H3A5E7)
  O-phospho-L-homoserine + H2O = L-threonine + phosphate [RHEA:10840]
